(S)-allantoin degradation in Hericium alpestre

Class: Nitrogen metabolism. Proteins placed by automatic annotation (unreviewed entries).

Sub-pathway: allantoate from (S)-allantoin
Step 1 of 1: allantoinase (EC 3.5.2.5). Genes: EWM64_g1068 (A0A4Z0A870)
  (S)-allantoin + H2O = allantoate + H(+) [RHEA:17029]
